Pathway: Endocytosis - Xenopus laevis (African clawed frog)
KEGG pathway xla04144
Organism: Xenopus laevis (African clawed frog) (Eukaryotes > Animals > Amphibians > Anura)
Projected from a reference pathway through KEGG orthologs, so not all of it need apply to this organism.
Class: Cellular Processes > Transport and catabolism

Endocytosis is a mechanism for cells to remove ligands, nutrients, and plasma membrane (PM) proteins, and lipids from the cell surface, bringing them into the cell interior. Transmembrane proteins entering through clathrin-dependent endocytosis (CDE) have sequences in their cytoplasmic domains that bind to the APs (adaptor-related protein complexes) and enable their rapid removal from the PM. In addition to APs and clathrin, there are numerous accessory proteins including dynamin. Depending on the various proteins that enter the endosome membrane, these cargoes are sorted to distinct destinations. Some cargoes, such as nutrient receptors, are recycled back to the PM. Ubiquitylated membrane proteins, such as activated growth-factor receptors, are sorted into intraluminal vesicles and eventually end up in the lysosome lumen via multivesicular endosomes (MVEs). There are distinct mechanisms of clathrin-independent endocytosis (CIE) depending upon the cargo and the cell type.

## Interactions and regulation (reference wiring, genes placed by orthology)
- tgfbr1.L group (tgfbr1.L, tgfbr1.S, tgfbr2l.S, tgfbr2.L, tgfbr2.S, tgfbr2l.L) phosphorylates smad3.L group (smad3.L, smad2.L, smad2.S, smad3.S).
- The complex of sh3kbp1.L/sh3kbp1.S/108705547 [SH3KBP1] + sh3gl1.S group (sh3gl1.S, sh3gl1.L, sh3gl3.L, sh3gl3.S, sh3gl2.L, sh3gl2.S, sh3glb1.L, sh3glb1.S, sh3glb2.S, sh3glb2.L) + cbl.S group (cbl.S, cbl.L, cblb.S, cblb.L, cblc.S) binds egfr.S group (egfr.S, egfr.L, pdgfra.S, pdgfra.L, fgfr2.S, fgfr2.L, fgfr3.S, fgfr3.L, fgfr4.L, fgfr4.S, igf1r.L, igf1r.S).
- The complex of epn1.L group (epn1.L, epn3.L, epn2.S, epn3.S, epn1.S, epn2.L) + eps15l1.L group (eps15l1.L, eps15.L, eps15.S, eps15l1.S) binds egfr.S group.
- The complex of clta.S group (clta.S, clta.L, cltb.L, cltb.S, cltcl1.S, cltc.S, cltcl1.L, cltc.L) + ap2a1.L group (ap2a1.L, ap2a1.S, ap2a2.S, ap2a2.L, ap2b1.S, ap2b1.L, ap2m1.L, ap2m1.S, ap2s1.L, ap2s1.S) binds ehd2.L/ehd2.S.
- cbl.L group (cbl.S, cbl.L, cblb.S, cblb.L, cblc.S, nedd4.L, nedd4.S, nedd4l.L, nedd4l.S, mdm2.L, traf6.L, traf6.S, rnf41.L, rnf41.S, itch.L, itch.S, smurf2.L, smurf1.S, smurf1.L, smurf2.S, wwp1.S, wwp1.L, 108713153 [MDM2]) ubiquitinates egfr.S group.
- The complex of ldlrap1.S group (ldlrap1.S, ldlrap1.L, MGC130936, 108715868 [LDLRAP1]) + dab2.L/dab2.S binds ldlr.S/ldlr.L.
- The complex of grk7.L group (grk7.L, grk7.S, grk1.L, grk1.S, grk3.S, grk3.L, grk5.L, grk5.S, grk5l.L, grk5l.S, grk4.L, grk6.S, grk4.S, grk6.L) + arrb1.L group (arrb1.L, arrb2.L, arrb2.S, arrb1.S) phosphorylates ccr2.S group (ccr2.S, ccr2.L, cxcr1.L, cxcr1.S, cxcr4.L, cxcr4.S).
- rhoc.S group (rhoc.S, rhoa.S, rhoc.L, rhoa.L, rhoa.2.S) binds il2rb.L/il2rg.L/108715025 [IL2RB].
- src.S/src.L phosphorylates cav1.L group (cav1.L, cav1.S, XB5932841.L, XB5932841.S, cav2.L, cav2.S, cav3.2.L, cav3.L, cav3.2.S).
- ehd3.L/ehd3.S binds rbsn.L.
- rbsn.L binds ehd1.L/ehd1.S.
- ehd1.L/ehd1.S binds rab11fip2.S group (rab11fip2.S, rab11fip1.L, rab11fip5.L, rab11fip1.S, rab11fip2.L).
- rab11fip2.S group binds rab11a.L group (rab11a.L, rab11a.S, rab11b.2.S, rab11b.S, rab11b.L, rab11b.2.L).
- vps45.S binds rbsn.L.
- chmp5.S/chmp5.L binds sntb2.S group (sntb2.S, vps4b.S, vps4b.L, vps4a.L).
- sntb2.S group binds vta1.S/vta1.L.
- chmp7.L binds chmp4b.S group (chmp4b.S, chmp4b.L, chmp4c.S, chmp4c.L).
- chmp4b.S group binds pdcd6ip.L.
- chmp1b.L group (chmp1b.L, chmp1a.L, chmp1b.S, chmp1a.S) binds the complex of sntb2.S group + vta1.S/vta1.L and chmp2a.S group (chmp2a.S, chmp2a.L, chmp2b.S, chmp2b.L).
- hgs.L binds stam2.L group (stam2.L, stam.S, stam2.S, stam.L).
- mvb12b.S/mvb12a.L/mvb12b.L binds pdcd6ip.L.

## Genes
- pip5k1a.S (100653493): uncharacterized protein LOC100653493 [K00889; EC 2.7.1.68]
- 108699471: phosphatidylinositol 4-phosphate 5-kinase type-1 alpha isoform X1 [K00889; EC 2.7.1.68]
- pip5k1c.L (108712206): phosphatidylinositol 4-phosphate 5-kinase type-1 gamma isoform X2 [K00889; EC 2.7.1.68]
- pip5k1c.S (398687): phosphatidylinositol-4-phosphate 5-kinase, type I, gamma S homeolog [K00889; EC 2.7.1.68]
- pip5k1b.L (444238): phosphatidylinositol-4-phosphate 5-kinase, type I, beta L homeolog [K00889; EC 2.7.1.68]
- grk7.L (100192358): rhodopsin kinase grk7-a [K00909; EC 2.7.11.14]
- grk7.S (100192359): rhodopsin kinase grk7-b [K00909; EC 2.7.11.14]
- grk1.L (443726): rhodopsin kinase GRK1 [K00909; EC 2.7.11.14]
- grk1.S (733223): rhodopsin kinase GRK1 [K00909; EC 2.7.11.14]
- grk3.S (108707086): beta-adrenergic receptor kinase 2 isoform X1 [K00910; EC 2.7.11.15]
- grk3.L (108715724): beta-adrenergic receptor kinase 2 isoform X1 [K00910; EC 2.7.11.15]
- pld1.L (100191021): phospholipase D1 L homeolog [K01115; EC 3.1.4.4]
- pld2.L (108711785): phospholipase D2 isoform X1 [K01115; EC 3.1.4.4]
- pld1.S (108718097): phospholipase D1 [K01115; EC 3.1.4.4]
- dnm1.S (108699962): dynamin-1 isoform X1 [K01528; EC 3.6.5.5]
- dnm1.L (108704479): dynamin-1 isoform X4 [K01528; EC 3.6.5.5]
- dnm3.L (108713546): dynamin-3 [K01528; EC 3.6.5.5]
- hras.L (399406): Harvey rat sarcoma viral oncogene homolog L homeolog [K02833]
- traf6.L (444777): TNF receptor-associated factor 6-B [K03175; EC 2.3.2.27]
- traf6.S (734929): TNF receptor-associated factor 6-A [K03175; EC 2.3.2.27]
- hspa1a.S (100381020): heat shock protein family A (Hsp70) member 1A S homeolog [K03283]
- hspa1a.L (108696811): heat shock cognate 71 kDa protein-like isoform X1 [K03283]
- 121393044: heat shock 70 kDa protein-like [K03283]
- hspa8.L (379319): heat shock protein family A (Hsp70) member 8 L homeolog [K03283]
- hspa1l.S (379760): heat shock protein family A (Hsp70) member 1 like S homeolog [K03283]
- hsp70.L (398343): heat shock 70 kDa protein [K03283]
- ccr2.S (108695212): C-C chemokine receptor type 5 [K04180]
- ccr2.L (494705): uncharacterized protein LOC494705 [K04180]
- cxcr4.L (100192360): C-X-C chemokine receptor type 4-A [K04189]
- cxcr4.S (380373): C-X-C chemokine receptor type 4-B [K04189]
- pard3.L (108718759): partitioning defective 3 homolog isoform X1 [K04237]
- pard3.S (444443): par-3 family cell polarity regulator S homeolog [K04237]
- egfr.S (108719997): epidermal growth factor receptor isoform X1 [K04361; EC 2.7.10.1]
- egfr.L (724072): epidermal growth factor receptor isoform X1 [K04361; EC 2.7.10.1]
- pdgfra.S (108706592): platelet-derived growth factor receptor alpha-like [K04363; EC 2.7.10.1]
- pdgfra.L (380245): platelet-derived growth factor receptor alpha precursor [K04363; EC 2.7.10.1]
- tgfbr2l.S (108702885): TGF-beta receptor type-2 [K04388; EC 2.7.11.30]
- tgfbr2.L (108718935): TGF-beta receptor type-2 isoform X1 [K04388; EC 2.7.11.30]
- tgfbr2.S (108719963): TGF-beta receptor type-2 [K04388; EC 2.7.11.30]
- tgfbr2l.L (373815): TGF-beta receptor type-2 [K04388; EC 2.7.11.30]
- cdc42.S (108697660): cell division control protein 42 homolog isoform X1 [K04393]
- cdc42.L (379055): cell division cycle 42 L homeolog [K04393]
- arrb1.L (108705153): beta-arrestin-1 isoform X1 [K04439]
- arrb2.L (444007): arrestin red cell [K04439]
- arrb2.S (446401): arrestin beta 2 S homeolog [K04439]
- arrb1.S (447732): arrestin beta 1 S homeolog [K04439]
- smad3.L (378633): SMAD family member 3 L homeolog [K04500, K23605]
- smad2.L (399442): SMAD family member 2 L homeolog [K04500]
- smad2.S (432023): SMAD family member 2 S homeolog [K04500]
- rhoc.S (108709436): rho-related GTP-binding protein RhoA-D [K04513]
- rhoa.S (108715815): transforming protein RhoA [K04513]
- rhoc.L (379326): ras homolog family member C L homeolog [K04513]
- rhoa.L (379416): ras homolog family member A L homeolog [K04513]
- rhoa.2.S (380133): ras homolog gene family, member A, gene 2 S homeolog [K04513]
- clta.S (734389): clathrin light chain A S homeolog [K04644]
- clta.L (779405): clathrin light chain A L homeolog [K04644]
- cltb.L (398898): clathrin, light chain B L homeolog [K04645]
- cltb.S (446523): clathrin, light chain B S homeolog [K04645]
- cltcl1.S (108707125): clathrin heavy chain 1 isoform X1 [K04646]
- cltc.S (108709605): clathrin heavy chain 1 isoform X4 [K04646]
- cltcl1.L (108716047): clathrin heavy chain 1 isoform X1 [K04646]
- cltc.L (444287): clathrin, heavy chain (Hc) L homeolog [K04646]
- tgfbr1.L (108719029): TGF-beta receptor type-1 isoform X1 [K04674; EC 2.7.11.30]
- tgfbr1.S (399295): transforming growth factor beta receptor I S homeolog precursor [K04674; EC 2.7.11.30]
- smurf2.L (108701209): E3 ubiquitin-protein ligase SMURF2-like isoform X2 [K04678; EC 2.3.2.26]
- smurf1.S (108703087): E3 ubiquitin-protein ligase SMURF1-like isoform X1 [K04678; EC 2.3.2.26]
- smurf1.L (398131): E3 ubiquitin-protein ligase SMURF1 [K04678; EC 2.3.2.26]
- smurf2.S (398372): E3 ubiquitin-protein ligase SMURF2 [K04678; EC 2.3.2.26]
- zfyve16.S (108707248): zinc finger FYVE domain-containing protein 16 isoform X1 [K04679]
- zfyve9.S (108715600): zinc finger FYVE domain-containing protein 9 [K04679]
- zfyve16.L (108717655): zinc finger FYVE domain-containing protein 16 isoform X1 [K04679]
- zfyve9.L (373733): zinc finger FYVE-type containing 9 L homeolog [K04679]
- stam2.L (108701327): signal transducing adapter molecule 2 [K04705]
- stam.S (108719871): signal transducing adapter molecule 1 isoform X1 [K04705]
- stam2.S (380121): signal transducing adaptor molecule 2 S homeolog [K04705]
- stam.L (432059): signal transducing adaptor molecule L homeolog [K04705]
- cbl.S (108705407): E3 ubiquitin-protein ligase CBL [K04707; EC 2.3.2.27]
- cbl.L (398194): E3 ubiquitin-protein ligase CBL isoform X1 [K04707; EC 2.3.2.27]
- cxcr1.L (108701265): C-X-C chemokine receptor type 2 [K05050]
- cxcr1.S (398309): C-X-C motif chemokine receptor 1 S homeolog [K05050]
- il2rb.L (108713565): interleukin-2 receptor subunit beta [K05069]
- 108715025: interleukin-2 receptor subunit beta [K05069]
- il2rg.L (100036958): cytokine receptor common subunit gamma isoform X1 [K05070]
- igf1r.L (108711478): insulin-like growth factor 1 receptor isoform X1 [K05087; EC 2.7.10.1]
- igf1r.S (398022): insulin-like growth factor 1 receptor precursor [K05087; EC 2.7.10.1]
- fgfr2.S (108697372): fibroblast growth factor receptor 2-like isoform X1 [K05093; EC 2.7.10.1]
- fgfr2.L (399325): fibroblast growth factor receptor 2 precursor [K05093; EC 2.7.10.1]
- fgfr3.S (399347): fibroblast growth factor receptor 3 [K05094; EC 2.7.10.1]
- fgfr3.L (779370): fibroblast growth factor receptor 3 (achondroplasia, thanatophoric dwarfism) L homeolog [K05094; EC 2.7.10.1]
- fgfr4.L (397701): fibroblast growth factor receptor 4 L homeolog precursor [K05095; EC 2.7.10.1]
- fgfr4.S (398181): fibroblast growth factor receptor 4 precursor [K05095; EC 2.7.10.1]
- itch.L (108701064): E3 ubiquitin-protein ligase Itchy [K05632; EC 2.3.2.26]
- itch.S (108702762): E3 ubiquitin-protein ligase Itchy [K05632; EC 2.3.2.26]
- wwp1.S (108695372): NEDD4-like E3 ubiquitin-protein ligase WWP1 isoform X1 [K05633; EC 2.3.2.26]
- wwp1.L (108719322): NEDD4-like E3 ubiquitin-protein ligase WWP1 isoform X1 [K05633; EC 2.3.2.26]
- src.S (373647): tyrosine-protein kinase Src-1 [K05704; EC 2.7.10.2]
- src.L (380430): tyrosine-protein kinase Src-2 [K05704; EC 2.7.10.2]
- git1.L (108707948): ARF GTPase-activating protein GIT1 isoform X1 [K05737]
- git1.S (108709173): ARF GTPase-activating protein GIT1 isoform X2 [K05737]
- arpc5l.S (444594): actin related protein 2/3 complex subunit 5-like S homeolog [K05754]
- arpc5l.L (446537): actin-related protein 2/3 complex subunit 5-B [K05754]
- arpc5.L (447274): actin-related protein 2/3 complex subunit 5-A [K05754]
- arpc5.S (447745): MGC83272 protein [K05754]
- arpc4.L (108714705): actin-related protein 2/3 complex subunit 4 [K05755]
- arpc4.S (494639): actin-related protein 2/3 complex subunit 4 [K05755]
- arpc3.S (100036831): actin-related protein 2/3 complex subunit 3-A [K05756]
- arpc3.L (379746): actin-related protein 2/3 complex subunit 3-B [K05756]
- 108701201: actin-related protein 2/3 complex subunit 1A-B-like [K05757]
- arpc1a.L (108701505): actin-related protein 2/3 complex subunit 1A-B [K05757]
- arpc1a.S (379845): actin-related protein 2/3 complex subunit 1A-A [K05757]
- arpc1b.L (380108): actin-related protein 2/3 complex subunit 1B-A [K05757]
- arpc1b.S (444264): actin-related protein 2/3 complex subunit 1B-B [K05757]
- arpc2.S (432109): actin-related protein 2/3 complex subunit 2-B [K05758]
- arpc2.L (779406): actin-related protein 2/3 complex subunit 2-A [K05758]
- prkci.S (108705375): protein kinase C iota type isoform X1 [K06069; EC 2.7.11.13]
- prkci.L (399287): protein kinase C iota L homeolog [K06069; EC 2.7.11.13]
- pard6b.L (108700892): partitioning defective 6 homolog beta [K06093]
- pard6g.L (108719162): partitioning defective 6 homolog gamma isoform X1 [K06093]
- pard6b.S (398165): partitioning defective 6 homolog beta [K06093]
- pard6g.S (444140): par-6 family cell polarity regulator gamma S homeolog [K06093]
- cav1.L (398392): caveolin 1 L homeolog [K06278]
- cav1.S (399006): caveolin 1 S homeolog [K06278]
- tfrc.L (108716958): transferrin receptor protein 1 [K06503]
- tfrc.S (108718059): transferrin receptor protein 1 [K06503]
- igf2r.L (108716664): cation-independent mannose-6-phosphate receptor [K06564]
- mdm2.L (108711092): E3 ubiquitin-protein ligase Mdm2-like isoform X1 [K06643; EC 2.3.2.27]
- 108713153: E3 ubiquitin-protein ligase Mdm2 isoform X1 [K06643; EC 2.3.2.27]
- mhc1-uaa.L (108698552): H-2 class I histocompatibility antigen, Q9 alpha chain [K06751]
- mhc1-uda.L (108711789): major histocompatibility complex class I-related gene protein [K06751]
- 108701730: ras-related protein Rab-35 [K07876]
- 108703273: ras-related protein Rab-35 [K07876]
- rab35l.S (379665): RAB35, member RAS oncogene family like S homeolog [K07876]
- rab35l.L (399416): ras-related protein Rab-35 [K07876]
- rab5a.S (108719951): ras-related protein Rab-5A isoform X1 [K07887]
- rab5a.L (380227): RAB5A, member RAS oncogene family L homeolog [K07887]
- rab5b.S (108709835): ras-related protein Rab-5B isoform X1 [K07888]
- rab5d.S (379507): RAB5D, member RAS oncogene family S homeolog [K07888]
- rab5d.L (397737): cell division cycle 25C [K07888]
- rab5b.L (414468): RAB5B, member RAS oncogene family L homeolog [K07888]
- rab5c.L (380406): ras-related protein Rab-5C [K07889]
- rab31.S (108695253): ras-related protein Rab-31 [K07891]
- rab22a.S (108702647): ras-related protein Rab-22A isoform X2 [K07891]
- 108702648: ras-related protein Rab-22A [K07891]
- 108719196: ras-related protein Rab-31-like [K07891]
- rab22a.L (779384): RAB22A, member RAS oncogene family L homeolog [K07891]
- MGC75872.S (108700004): ras-related protein Rab-7a [K07897; EC 3.6.5.2]
- MGC75872.L (121397099): ras-related protein Rab-7a-like [K07897; EC 3.6.5.2]
- rab7a.L (398880): RAB7A, member RAS oncogene family L homeolog [K07897; EC 3.6.5.2]
- rab7a.S (446841): RAB7A, member RAS oncogene family S homeolog [K07897; EC 3.6.5.2]
- rab8a.S (100037230): ras-related protein Rab-8A [K07901]
- rab8a.L (108713072): ras-related protein Rab-8A [K07901]
- rab10.S (108718313): ras-related protein Rab-10 [K07903]
- rab10l.S (108719726): ras-related protein Rab-10-like [K07903]
- rab10.L (398835): RAB10, member RAS oncogene family L homeolog [K07903]
- rab10l.L (495396): uncharacterized protein LOC495396 [K07903]
- rab11a.L (108711498): ras-related protein Rab-11A [K07904]
- rab11a.S (447589): RAB11A, member RAS oncogene family S homeolog [K07904]
- rab11b.2.S (108706857): ras-related protein Rab-11B [K07905]
- rab11b.S (379824): RAB11B, member RAS oncogene family, gene 1 S homeolog [K07905]
- rab11b.L (494642): uncharacterized protein LOC494642 [K07905]
- rab11b.2.L (496163): RAB11B, member RAS oncogene family, gene 2 L homeolog [K07905]
- arf1.S (108702570): ADP-ribosylation factor 1 [K07937]
- arl11l.2.L (108707743): ADP-ribosylation factor [K07937]
- arl11l.L (108708622): ADP-ribosylation factor [K07937]
- arf5.S (108719802): ADP-ribosylation factor 1 [K07937]
- arf1.L (379749): ADP ribosylation factor 1 L homeolog [K07937]
- arf5.L (380166): ADP-ribosylation factor 1 [K07937]
- arl11l.S (779243): ADP-ribosylation factor-like 11 like gene1 S homeolog [K07937]
- arf3.L (108708546): ADP-ribosylation factor 3 [K07938]
- arf3.S (446529): ADP ribosylation factor 3 S homeolog [K07938]
- arf4.S (398551): ADP-ribosylation factor 4 [K07939]
- arf4.L (779066): ADP-ribosylation factor 4 [K07939]
- arf6.L (108698648): ADP-ribosylation factor 6 [K07941]
- arf6.S (379237): ADP-ribosylation factor 6 S homeolog [K07941]
- arf6.2.S (399300): ADP-ribosylation factor 6 [K07941]
- arf6.2.L (446512): ADP ribosylation factor 6 L homeolog [K07941]
- grk5.L (108696022): G protein-coupled receptor kinase 5 isoform X1 [K08291; EC 2.7.11.16]
- grk5.S (108697324): G protein-coupled receptor kinase 5 isoform X1 [K08291; EC 2.7.11.16]
- grk5l.L (108711651): G protein-coupled receptor kinase 5 [K08291; EC 2.7.11.16]
- grk5l.S (108712671): G protein-coupled receptor kinase 5 isoform X1 [K08291; EC 2.7.11.16]
- grk4.L (446831): G protein-coupled receptor kinase 4 L homeolog [K08291; EC 2.7.11.16]
- grk6.S (447337): G protein-coupled receptor kinase 6 S homeolog [K08291; EC 2.7.11.16]
- grk4.S (474158): G protein-coupled receptor kinase 4 S homeolog [K08291; EC 2.7.11.16]
- grk6.L (733256): G protein-coupled receptor kinase 6 isoform X1 [K08291; EC 2.7.11.16]
- dnajc6.L (108714220): putative tyrosine-protein phosphatase auxilin isoform X1 [K09526]
- dnajc6.S (108715524): putative tyrosine-protein phosphatase auxilin isoform X1 [K09526]
- capza2.S (108713108): F-actin-capping protein subunit alpha-2 [K10364]
- capza1.L (398962): F-actin-capping protein subunit alpha-1 [K10364]
- capza2.L (443925): capping actin protein of muscle Z-line subunit alpha 2 L homeolog [K10364]
- capzb.L (108696857): F-actin-capping protein subunit beta isoforms 1 and 2 isoform X1 [K10365]
- capzb.S (379808): capping actin protein of muscle Z-line subunit beta S homeolog [K10365]
- kif5b.S (100101320): kinesin-1 heavy chain [K10396; EC 5.6.1.3]
- kif5c.L (108701321): kinesin heavy chain [K10396; EC 5.6.1.3]
- kif5c.S (108702951): kinesin heavy chain [K10396; EC 5.6.1.3]
- kif5a.L (108708589): kinesin heavy chain isoform X4 [K10396; EC 5.6.1.3]
- kif5a.S (108709864): kinesin heavy chain isoform X3 [K10396; EC 5.6.1.3]
- kif5b.L (108718764): kinesin-1 heavy chain [K10396; EC 5.6.1.3]
- nedd4.L (108711373): E3 ubiquitin-protein ligase NEDD4 isoform X4 [K10591; EC 2.3.2.26]
- nedd4.S (108712929): E3 ubiquitin-protein ligase NEDD4 isoform X3 [K10591; EC 2.3.2.26]
- sh3gl1.S (108706809): endophilin-A2 isoform X1 [K11247]
- sh3gl1.L (432228): SH3-domain GRB2-like 1 L homeolog [K11247]
- sh3gl3.L (494702): uncharacterized protein LOC494702 [K11247]
- sh3gl3.S (495333): SH3-domain GRB2-like 3 S homeolog [K11247]
- sh3gl2.L (496320): uncharacterized protein LOC496320 [K11247]
- sh3gl2.S (734569): SH3-domain GRB2-like 2 S homeolog [K11247]
- sh3glb1.L (108714401): endophilin-B1 isoform X1 [K11248]
- sh3glb1.S (443857): SH3 domain GRB2 like, endophilin B1 S homeolog [K11248]
- ap2a1.L (108696787): AP-2 complex subunit alpha-1 isoform X1 [K11824]
- ap2a1.S (108697267): AP-2 complex subunit alpha-1 isoform X1 [K11824]
- ap2a2.S (108714918): AP-2 complex subunit alpha-2 isoform X1 [K11824]
- ap2a2.L (734352): adaptor related protein complex 2 subunit alpha 2 L homeolog [K11824]
- ap2b1.S (108709616): AP-1 complex subunit beta-1 isoform X2 [K11825]
- ap2b1.L (380165): adaptor related protein complex 2 subunit beta 1 L homeolog [K11825]
- ap2m1.L (380497): AP-2 complex subunit mu [K11826]
- ap2m1.S (432171): adaptor related protein complex 2 subunit mu 1 S homeolog [K11826]
- ap2s1.L (108698502): AP-2 complex subunit sigma [K11827]
- ap2s1.S (447078): adaptor related protein complex 2 subunit sigma 1 S homeolog [K11827]
- usp8.S (108712896): ubiquitin carboxyl-terminal hydrolase 8 isoform X1 [K11839; EC 3.4.19.12]
- usp8.L (380243): ubiquitin specific peptidase 8 L homeolog [K11839; EC 3.4.19.12]
- stambp.S (444213): STAM binding protein S homeolog [K11866; EC 3.4.19.12]
- stambp.L (494775): STAM-binding protein-like [K11866; EC 3.4.19.12]
- rnf41.L (495085): uncharacterized protein LOC495085 [K11981; EC 2.3.2.27]
- rnf41.S (734308): E3 ubiquitin-protein ligase NRDP1 [K11981; EC 2.3.2.27]
- hgs.L (399007): hepatocyte growth factor-regulated tyrosine kinase substrate L homeolog [K12182]
- tsg101.S (414576): uncharacterized protein LOC414576 [K12183]
- tsg101.L (446571): tumor susceptibility 101 L homeolog [K12183]
- vps28.L (108707774): vacuolar protein sorting-associated protein 28 homolog [K12184]
- vps28.S (380478): vacuolar protein sorting 28 homolog S homeolog [K12184]
- vps37a.S (100036869): uncharacterized protein LOC100036869 [K12185]
- vps37d.L (108707989): vacuolar protein sorting-associated protein 37D [K12185]
- vps37d.S (108708879): vacuolar protein sorting-associated protein 37D [K12185]
- vps37b.L (379838): uncharacterized protein LOC379838 [K12185]
- vps37b.S (398913): VPS37B, ESCRT-I subunit S homeolog [K12185]
- vps37a.L (734384): vacuolar protein sorting 37 homolog A L homeolog [K12185]
- mvb12b.S (108700012): multivesicular body subunit 12B isoform X1 [K12186]
- mvb12a.L (379160): multivesicular body subunit 12A [K12186]
- mvb12b.L (432218): multivesicular body subunit 12B L homeolog [K12186]
- snf8.S (100037233): SNF8, ESCRT-II complex subunit S homeolog [K12188]
- snf8.L (108700810): vacuolar-sorting protein SNF8-like [K12188]
- vps25.S (108702200): vacuolar protein-sorting-associated protein 25-like [K12189]
- vps25.L (447248): vacuolar protein-sorting-associated protein 25 [K12189]
- vps36.L (446727): vacuolar protein-sorting-associated protein 36 [K12190]
- chmp2a.S (108697717): charged multivesicular body protein 2a-like [K12191]
- chmp2a.L (432320): charged multivesicular body protein 2a [K12191]
- chmp2b.S (380442): charged multivesicular body protein 2b-A [K12192]
- chmp2b.L (447576): charged multivesicular body protein 2b-B [K12192]
- chmp3.L (121402011): charged multivesicular body protein 3-like [K12193]
- chmp3.S (431872): charged multivesicular body protein 3 [K12193]
- chmp4b.S (108702784): charged multivesicular body protein 4b-like [K12194]
- chmp4b.L (495125): charged multivesicular body protein 4b [K12194]
- chmp6.L (414484): charged multivesicular body protein 6-B [K12195]
- chmp6.S (444510): charged multivesicular body protein 6-A [K12195]
- sntb2.S (100381132): vacuolar protein sorting-associated protein 4A [K12196]
- vps4b.S (379801): vacuolar protein sorting 4 homolog B S homeolog [K12196]
- vps4b.L (444796): vacuolar protein sorting 4 homolog B L homeolog [K12196]
- vps4a.L (447546): vacuolar protein sorting 4 homolog A L homeolog [K12196]
- chmp1b.L (108698458): charged multivesicular body protein 1b [K12197]
- chmp1a.L (108704814): charged multivesicular body protein 1a-like [K12197]
- chmp1b.S (379412): charged multivesicular body protein 1b [K12197]
- chmp1a.S (414667): charged multivesicular body protein 1a [K12197]
- chmp5.S (380303): charged multivesicular body protein 5 S homeolog [K12198]
- chmp5.L (446761): charged multivesicular body protein 5 [K12198]
- vta1.S (432221): uncharacterized protein LOC432221 [K12199]
- vta1.L (447557): vesicle (multivesicular body) trafficking 1 L homeolog [K12199]
- pdcd6ip.L (398095): programmed cell death 6-interacting protein [K12200]
- ehd2.L (379503): EH domain containing 2 L homeolog [K12469]
- ehd2.S (398546): EH domain containing 2 S homeolog [K12469]
- 108705547: SH3 domain-containing kinase-binding protein 1 [K12470]
- sh3kbp1.L (108708009): SH3 domain-containing kinase-binding protein 1 [K12470]
- sh3kbp1.S (108709328): SH3 domain-containing kinase-binding protein 1 isoform X4 [K12470]
- epn1.L (108696662): epsin-1 isoform X1 [K12471]
- epn3.L (108701094): epsin-3 [K12471]
- epn2.S (108702316): epsin-2 isoform X1 [K12471]
- epn3.S (108702790): epsin-3 [K12471]
- epn1.S (398106): epsin 1 S homeolog [K12471]
- epn2.L (414613): uncharacterized protein LOC414613 [K12471]
- eps15l1.L (108713536): epidermal growth factor receptor substrate 15-like 1 isoform X1 [K12472]
- eps15.L (108714314): epidermal growth factor receptor substrate 15 isoform X1 [K12472]
- eps15.S (108715594): epidermal growth factor receptor substrate 15 isoform X1 [K12472]
- eps15l1.S (407841): epidermal growth factor receptor pathway substrate 15-like 1 S homeolog [K12472]
- ldlr.S (373644): low-density lipoprotein receptor 2 precursor [K12473]
- ldlr.L (397757): low-density lipoprotein receptor 1 precursor [K12473]
- 108715868: low density lipoprotein receptor adapter protein 1-B-like isoform X1 [K12474]
- ldlrap1.S (398568): low density lipoprotein receptor adapter protein 1-A [K12474]
- ldlrap1.L (414519): low density lipoprotein receptor adapter protein 1-B [K12474]
- MGC130936 (734769): uncharacterized protein LOC734769 [K12474]
- dab2.L (398789): Dab, mitogen-responsive phosphoprotein, homolog 2 L homeolog [K12475]
- dab2.S (398828): uncharacterized protein LOC398828 [K12475]
- ehd3.L (100380970): EH domain-containing protein 3 [K12476]
- ehd3.S (108717680): EH domain-containing protein 3 [K12476]
- ehd4.S (108699742): EH domain-containing protein 4 [K12477]
- ehd4.L (380399): EH domain containing 4 L homeolog [K12477]
- eea1.L (108711055): early endosome antigen 1 isoform X1 [K12478]
- eea1.S (414564): early endosome antigen 1 isoform X1 [K12478]
- vps45.S (495045): vacuolar protein sorting 45 homolog S homeolog [K12479]
- rabep1.L (100381053): rab GTPase-binding effector protein 1 isoform X1 [K12480]
- rabep1.S (108709675): rab GTPase-binding effector protein 1 isoform X2 [K12480]
- rbsn.L (108714647): rabenosyn-5 [K12481]
- rufy1.L (100158302): RUN and FYVE domain containing 1 L homeolog [K12482]
- rufy2.L (108696204): RUN and FYVE domain-containing protein 2 [K12482]
- rufy2.S (108697192): RUN and FYVE domain-containing protein 2 [K12482]
- ehd1.L (495040): EH domain containing 1 L homeolog [K12483]
- ehd1.S (495107): EH domain-containing protein 1 [K12483]
- rab11fip2.S (108697318): rab11 family-interacting protein 2 [K12484]
- rab11fip1.L (108711526): rab11 family-interacting protein 1 [K12484]
- rab11fip5.L (431959): uncharacterized protein rab11fip5.L [K12484]
- rab11fip1.S (432290): rab11 family-interacting protein 1 [K12484]
- rab11fip2.L (734356): RAB11 family interacting protein 2 (class I) L homeolog [K12484]
- rab11fip4.L (108701226): rab11 family-interacting protein 4 isoform X2 [K12485]
- rab11fip3.L (108701625): uncharacterized protein rab11fip3.L isoform X1 [K12485]
- rab11fip4.S (108702867): rab11 family-interacting protein 4 isoform X3 [K12485]
- rab11fip3.S (108703180): uncharacterized protein rab11fip3.S isoform X1 [K12485]
- rab11fip4l.S (108715723): rab11 family-interacting protein 4B isoform X2 [K12485]
- rab11fip4l.L (735126): RAB11 family interacting protein 4 (class II) like L homeolog [K12485]
- smap1.S (443647): stromal membrane-associated protein 1 isoform X1 [K12486]
- smap2.S (444489): small ArfGAP2 S homeolog [K12486]
- smap1.L (446881): stromal membrane-associated protein 1 isoform X1 [K12486]
- smap2.L (733260): stromal membrane-associated protein 2 isoform X1 [K12486]
- git2.S (108707080): ARF GTPase-activating protein GIT2 isoform X1 [K12487]
- git2.L (444265): G protein-coupled receptor kinase interacting ArfGAP 2 L homeolog [K12487]
- 108701073: arf-GAP with SH3 domain, ANK repeat and PH domain-containing protein 2 isoform X2 [K12488]
- 108702768: arf-GAP with SH3 domain, ANK repeat and PH domain-containing protein 2-like isoform X1 [K12488]
- asap3.L (108708091): arf-GAP with SH3 domain, ANK repeat and PH domain-containing protein 3 [K12488]
- asap2.S (108718235): arf-GAP with SH3 domain, ANK repeat and PH domain-containing protein 2 isoform X1 [K12488]
- asap1.L (108718606): arf-GAP with SH3 domain, ANK repeat and PH domain-containing protein 1 isoform X1 [K12488]
- asap1.S (108719762): arf-GAP with SH3 domain, ANK repeat and PH domain-containing protein 1 isoform X1 [K12488]
- asap2.L (431962): ArfGAP with SH3 domain, ankyrin repeat and PH domain 2 L homeolog [K12488]
- acap3.L (108696561): arf-GAP with coiled-coil, ANK repeat and PH domain-containing protein 3 isoform X1 [K12489]
- acap3.S (108697640): arf-GAP with coiled-coil, ANK repeat and PH domain-containing protein 3 isoform X1 [K12489]
- acap2.L (398916): arf-GAP with coiled-coil, ANK repeat and PH domain-containing protein 2 isoform X1 [K12489]
- acap2.S (414474): rfGAP with coiled-coil, ankyrin repeat and PH domains 2 S homeolog [K12489]
- acap1.S (444270): arf-GAP with coiled-coil, ANK repeat and PH domain-containing protein 1 [K12489]
- arap3.L (108710892): arf-GAP with Rho-GAP domain, ANK repeat and PH domain-containing protein 3 isoform X1 [K12490]
- arap3.S (108713296): arf-GAP with Rho-GAP domain, ANK repeat and PH domain-containing protein 3-like isoform X1 [K12490]
- agap1.S (108703035): arf-GAP with GTPase, ANK repeat and PH domain-containing protein 1-like isoform X6 [K12491]
- agap3.L (108704618): arf-GAP with GTPase, ANK repeat and PH domain-containing protein 3 isoform X1 [K12491]
- agap3.S (108719636): arf-GAP with GTPase, ANK repeat and PH domain-containing protein 3 isoform X1 [K12491]
- agap1.L (431967): arf-GAP with GTPase, ANK repeat and PH domain-containing protein 1 [K12491]
- arfgap1.L (108702034): ADP-ribosylation factor GTPase-activating protein 1 isoform X2 [K12492]
- arfgap1.S (447049): ADP-ribosylation factor GTPase-activating protein 1 isoform X3 [K12492]
- arfgap2.L (108713765): ADP-ribosylation factor GTPase-activating protein 2 isoform X2 [K12493]
- arfgap3.S (380019): ADP ribosylation factor GTPase activating protein 3 S homeolog [K12493]
- arfgap2.S (447220): ADP ribosylation factor GTPase activating protein 2 S homeolog [K12493]
- arfgap3.L (734233): ADP ribosylation factor GTPase activating protein 3 L homeolog [K12493]
- psd.L (108696242): PH and SEC7 domain-containing protein 1-like [K12494]
- psd.S (108697211): PH and SEC7 domain-containing protein 1 [K12494]
- psd3.S (108706824): PH and SEC7 domain-containing protein 3 isoform X1 [K12494]
- psd4.L (108711575): PH and SEC7 domain-containing protein 2 isoform X1 [K12494]
- psd3.L (108712232): PH and SEC7 domain-containing protein 3 isoform X1 [K12494]
- psd4.S (108712741): PH and SEC7 domain-containing protein 4 isoform X2 [K12494]
- iqsec2.S (108699966): IQ motif and SEC7 domain-containing protein 2 isoform X1 [K12495]
- iqsec1.L (108704046): IQ motif and SEC7 domain-containing protein 1 isoform X1 [K12495]
- iqsec1.S (108704412): IQ motif and SEC7 domain-containing protein 1 isoform X4 [K12495]
- iqsec2.L (108704490): IQ motif and SEC7 domain-containing protein 2 isoform X6 [K12495]
- iqsec3.L (108704573): IQ motif and SEC7 domain-containing protein 3 isoform X1 [K12495]
- iqsec3.S (108712578): IQ motif and SEC7 domain-containing protein 3 isoform X1 [K12495]
- bin1.S (380484): bridging integrator 1 S homeolog [K12562]
- amph.L (432150): amphiphysin L homeolog [K12562]
- bin1.L (444343): bridging integrator 1 L homeolog [K12562]
- XB5932841.L (108698293): caveolin-2 [K12958]
- XB5932841.S (108700040): caveolin-2 [K12958]
- cav2.L (398391): caveolin 2 L homeolog [K12958]
- cav2.S (443832): caveolin 2 S homeolog [K12958]
- cav3.2.L (108698292): caveolin-3 [K12959]
- cav3.L (108714631): caveolin-3 [K12959]
- cav3.2.S (379866): caveolin 3, gene 2 S homeolog [K12959]
- nedd4l.L (108718432): E3 ubiquitin-protein ligase NEDD4-like isoform X4 [K13305; EC 2.3.2.26]
- nedd4l.S (399396): NEDD4 like E3 ubiquitin protein ligase S homeolog [K13305; EC 2.3.2.26]
- rbp.L (100381129): IZUMO1 receptor, JUNO L homeolog precursor [K13649]
- rtbdn.S (108703486): riboflavin-binding protein [K13649]
- folr1.L (444543): folate receptor alpha L homeolog precursor [K13649]
- rtbdn.L (779217): uncharacterized protein LOC779217 precursor [K13649]
- pip5kl1.L (108705030): phosphatidylinositol 4-phosphate 5-kinase-like protein 1 isoform X1 [K13712; EC 2.7.1.68]
- pip5kl1.S (733401): phosphatidylinositol 4-phosphate 5-kinase-like protein 1 isoform X1 [K13712; EC 2.7.1.68]
- chmp7.L (379536): charged multivesicular body protein 7 [K15053]
- actr2.L (443741): actin-related protein 2-B [K17260]
- actr2.S (734239): actin-related protein 2-A [K17260]
- agap2.L (108708599): arf-GAP with GTPase, ANK repeat and PH domain-containing protein 2 isoform X1 [K17848]
- agap2.S (108709870): arf-GAP with GTPase, ANK repeat and PH domain-containing protein 2 isoform X1 [K17848]
- snx1.S (108712333): sorting nexin-1 [K17917]
- snx2.L (108717333): sorting nexin-2 isoform X2 [K17917]
- snx2.S (380176): sorting nexin 2 S homeolog [K17917]
- snx1.L (431880): sorting nexin 1 L homeolog [K17917]
- snx12.S (379201): sorting nexin 12 S homeolog [K17918]
- snx3.S (398876): uncharacterized protein LOC398876 [K17918]
- snx12.L (444001): sorting nexin 12 L homeolog [K17918]
- snx3.L (494587): sorting nexin 3 L homeolog [K17918]
- snx4.L (108701247): sorting nexin-4 [K17919]
- snx4.S (108702886): sorting nexin-4 [K17919]
- snx6.S (108699720): sorting nexin-6 [K17920]
- snx5.S (399003): sorting nexin 5 S homeolog [K17920]
- snx6.L (446526): sorting nexin 6 L homeolog [K17920]
- snx5.L (496311): uncharacterized protein LOC496311 [K17920]
- arfgap1l.L (108707606): arf-GAP with Rho-GAP domain, ANK repeat and PH domain-containing protein 1 isoform X1 [K18439]
- arfgap1l.S (108710064): arf-GAP with Rho-GAP domain, ANK repeat and PH domain-containing protein 1 isoform X1 [K18439]
- arap2.S (108706561): arf-GAP with Rho-GAP domain, ANK repeat and PH domain-containing protein 2 isoform X1 [K18440]
- cyth3.L (108701591): cytohesin-3 [K18441]
- cyth2.S (108702727): cytohesin-1 [K18441]
- cyth3.S (108703154): cytohesin-3 [K18441]
- cyth4.L (108714558): cytohesin-4 [K18441]
- cyth2.L (444689): cytohesin 2 L homeolog [K18441]
- 503678: uncharacterized protein LOC503678 [K18441]
- cyth1.S (779436): cytohesin 2 [K18441]
- arfgef1.S (108695329): brefeldin A-inhibited guanine nucleotide-exchange protein 1 isoform X2 [K18442]
- arfgef2.L (108700881): brefeldin A-inhibited guanine nucleotide-exchange protein 2 [K18442]
- arfgef2.S (108702581): brefeldin A-inhibited guanine nucleotide-exchange protein 2 [K18442]
- arfgef1.L (108719284): brefeldin A-inhibited guanine nucleotide-exchange protein 1 isoform X3 [K18442]
- gbf1.L (108696245): Golgi-specific brefeldin A-resistance guanine nucleotide exchange factor 1 isoform X1 [K18443]
- gbf1.S (108697498): Golgi-specific brefeldin A-resistance guanine nucleotide exchange factor 1 isoform X1 [K18443]
- washc1.S (108712257): uncharacterized protein LOC108712257 [K18461]
- washc1.L (495507): WASH complex subunit 1 [K18461]
- washc2c.L (108696221): WASH complex subunit 2A isoform X1 [K18462]
- washc3.L (444750): WASH complex subunit 3 [K18463]
- washc5.S (108695443): WASH complex subunit 5 isoform X1 [K18464]
- washc4.L (108711034): WASH complex subunit 4 [K18465]
- washc4.S (108713197): WASH complex subunit 4 isoform X1 [K18465]
- vps26a.L (432091): vacuolar protein sorting-associated protein 26A-A [K18466]
- vps26b.S (446405): vacuolar protein sorting-associated protein 26B-B [K18466]
- vps26a.S (446981): vacuolar protein sorting-associated protein 26A-B [K18466]
- vps26b.L (447324): vacuolar protein sorting-associated protein 26B-A [K18466]
- vps29.L (108716875): vacuolar protein sorting-associated protein 29 isoform X2 [K18467]
- vps29.S (444173): vacuolar protein sorting-associated protein 29 isoform X1 [K18467]
- vps35.L (446307): VPS35 retromer complex component L homeolog [K18468]
- vps35.S (735052): VPS35 retromer complex component S homeolog [K18468]
- actr3.L (108701232): actin-related protein 3-B [K18584]
- actr3.S (380084): actin-related protein 3-A [K18584]
- prkcz.S (108697633): protein kinase C zeta type isoform X1 [K18952; EC 2.7.11.13]
- prkcz.L (373768): protein kinase C zeta type isoform X1 [K18952; EC 2.7.11.13]
- spart.L (108708687): spartin [K19366]
- spg21.L (108711488): maspardin [K19367]
- spg21.S (734314): maspardin [K19367]
- 108696166: protrudin [K19368]
- zfyve27.S (108697471): protrudin [K19368]
- zfyve27.L (734772): protrudin [K19368]
- wipf1.L (108701378): WAS/WASL-interacting protein family member 1 [K19475]
- wipf1.S (108703001): WAS/WASL-interacting protein family member 1 [K19475]
- wipf3.L (108718909): WAS/WASL-interacting protein family member 3 isoform X2 [K19475]
- wipf2.L (379669): WAS/WASL interacting protein family member 2 L homeolog [K19475]
- wipf2.S (397922): WAS/WASL-interacting protein family member 2 isoform X1 [K19475]
- ist1.L (108714057): vacuolar protein sorting-associated protein IST1 [K19476]
- ist1.S (446489): vacuolar protein sorting-associated protein IST1 [K19476]
- sh3glb2.S (446714): SH3 domain containing GRB2 like, endophilin B2 S homeolog [K21269]
- sh3glb2.L (447598): SH3 domain containing GRB2 like, endophilin B2 L homeolog [K21269]
- cblb.S (431829): E3 ubiquitin-protein ligase CBL-B-B [K22517; EC 2.3.2.27]
- cblb.L (443854): E3 ubiquitin-protein ligase CBL-B-A [K22517; EC 2.3.2.27]
- cblc.S (108697772): E3 ubiquitin-protein ligase CBL [K22518; EC 2.3.2.27]
- dnm2.L (100101298): dynamin 2 L homeolog [K23484; EC 3.6.5.5]
- dnm2.S (108703474): dynamin-2 isoform X4 [K23484; EC 3.6.5.5]
- smad3.S (108712801): mothers against decapentaplegic homolog 3 [K23605]
- wasl.S (108713094): neural Wiskott-Aldrich syndrome protein isoform X2 [K23612]
- wasl.L (431898): WASP like actin nucleation promoting factor L homeolog [K23612]
- chmp4c.S (108695363): charged multivesicular body protein 4c-like [K24782]
- chmp4c.L (444307): charged multivesicular body protein 4c [K24782]
